Pathway: mRNA surveillance pathway - Haliotis asinina (tropical abalone)
KEGG pathway hasi03015
Organism: Haliotis asinina (tropical abalone) (Eukaryotes > Animals > other Protostomes > Mollusks)
The steps and any description are KEGG's general ones. This genome's genes are matched to them by orthology.
Only part of this genome's gene assignments is listed here.
Class: Genetic Information Processing > Translation

The mRNA surveillance pathway is a quality control mechanism that detects and degrades abnormal mRNAs. These pathways include nonsense-mediated mRNA decay (NMD), nonstop mRNA decay (NSD), and no-go decay (NGD). NMD is a mechanism that eliminates mRNAs containing premature translation-termination codons (PTCs). In vertebrates, PTCs trigger efficient NMD when located upstream of an exon junction complex (EJC). Upf3, together with Upf1 and Upf2, may signal the presence of the PTC to the 5'end of the transcript, resulting in decapping and rapid exonucleolytic digestion of the mRNA. In the NSD pathway, which targets mRNAs lacking termination codons, the ribosome is believed to translate through the 3' untranslated region and stall at the end of the poly(A) tail. NSD involves an eRF3-like protein, Ski7p, which is hypothesized to bind the empty A site of the ribosome and recruit the exosome to degrade the mRNA from the 3' end. NGD targets mRNAs with stalls in translation elongation for endonucleolytic cleavage in a process involving the Dom34 and Hbs1 proteins.

[Interactions and regulation (reference wiring, genes placed by orthology)]
  137277333 [NCBP1] binds 137290503 [NCBP2] and 137278220 [UPF1].
  137257805 [NUDT21] binds 137262141 [CPSF6_7].
  The complex of 137274218 [FIP1L1] + 137261086 [CPSF3] + 137293501 [CPSF2] + 137257983 [CPSF1] + 137283448 [CPSF4] binds the complex of 137268620 [PFS2] + 137295879 [WDR82] + 137254745 [PPP1C]/137284730 [PPP1C]/137293847 [PPP1C] + 137268275 [SSU72].
  137293604 [SYMPK] binds the complex of 137268255 [CSTF1] + 137286301 [CSTF2] + 137286324 [CSTF3].
  137264894 [ETF1] binds the complex of 137278220 [UPF1] + 137296579 [UPF2] + 137281768 [UPF3].
  The complex of 137278220 [UPF1] + 137296579 [UPF2] + 137281768 [UPF3] binds 137284250 [ERF3].
  137285022 [SMG1] binds 137284522 [PPP2C] group (137284522 [PPP2C], 137290712 [PPP2R1], 137266152 [PPP2R2], 137281536 [PPP2R3], 137294157 [PPP2R3], 137293580 [PPP2R5], 137293622 [PPP2R5]).
  137285022 [SMG1] activates 137278220 [UPF1] by phosphorylation and binding.
  137284522 [PPP2C] group binds 137277604 [SMG5] and 137271772 [SMG6].
  137277604 [SMG5] binds 137278220 [UPF1].
  137271772 [SMG6] binds 137278220 [UPF1].
  137291720 [HBS1] binds 137273639 [PELO].

[Genes]
  137258143: mRNA (guanine-N7-)-methyltransferase [K00565; EC 2.1.1.56]
  137264894: peptide chain release factor subunit 1 [K03265]
  137284250: eukaryotic peptide chain release factor GTP-binding subunit ERF3A-like isoform X1 [K03267]
  137290712: serine\/threonine-protein phosphatase 2A 65 kDa regulatory subunit A alpha isoform-like isoform X1 [K03456]
  137266152: serine\/threonine-protein phosphatase 2A 55 kDa regulatory subunit B alpha isoform-like isoform X1 [K04354]
  137284522: serine\/threonine-protein phosphatase 2A catalytic subunit beta isoform [K04382; EC 3.1.3.16]
  137293604: symplekin [K06100]
  137254745: serine\/threonine-protein phosphatase PP1-gamma catalytic subunit B [K06269; EC 3.1.3.16]
  137284730: uncharacterized protein [K06269; EC 3.1.3.16]
  137293847: serine\/threonine-protein phosphatase PP1-beta catalytic subunit [K06269; EC 3.1.3.16]
  137273639: protein pelota [K06965]
  137285022: serine/threonine-protein kinase SMG1 [K08873; EC 2.7.11.1]
  137271772: protein SMG6 [K11124; EC 3.1.-.-]
  137277604: protein SMG5 [K11125]
  137281536: serine\/threonine-protein phosphatase 2A regulatory subunit B'' subunit beta-like isoform X1 [K11583]
  137294157: serine\/threonine-protein phosphatase 2A regulatory subunit B'' subunit gamma-like [K11583]
  137293580: serine\/threonine-protein phosphatase 2A 56 kDa regulatory subunit epsilon isoform-like [K11584]
  137293622: serine\/threonine-protein phosphatase 2A 56 kDa regulatory subunit gamma isoform-like isoform X1 [K11584]
  137273429: ATP-dependent RNA helicase UAP56/SUB2 [K12812; EC 5.6.2.7]
  137278592: RNA-binding protein 8A [K12876]
  137290597: protein mago nashi [K12877]
  137284923: THO complex subunit 4 [K12881]
  137277333: nuclear cap-binding protein subunit 1 [K12882]
  137290503: nuclear cap-binding protein subunit 2 [K12883]
  137294964: ATP-dependent RNA helicase [K13025; EC 5.6.2.7]
  137277872: mRNA-capping enzyme [K13917; EC 2.7.7.50, 3.6.1.74]
  137293987: nuclear RNA export factor [K14284]
  137256307: partner of Y14 and mago [K14294]
  137286602: histone deacetylase complex subunit SAP18 [K14324]
  137285275: RNA-binding protein with serine-rich domain 1 [K14325]
  137278220: regulator of nonsense transcripts 1 [K14326; EC 5.6.2.5, 5.6.2.3]
  137296579: regulator of nonsense transcripts 2 [K14327]
  137281768: regulator of nonsense transcripts 3 [K14328]
  137293497: poly(A) polymerase [K14376; EC 2.7.7.19]
  137259076: polyadenylate-binding protein 2 [K14396]
  137257805: cleavage and polyadenylation specificity factor subunit 5 [K14397]
  137262141: cleavage and polyadenylation specificity factor subunit 6/7 [K14398]
  137255854: polyribonucleotide 5'-hydroxyl-kinase [K14399; EC 2.7.1.78]
  137257983: cleavage and polyadenylation specificity factor subunit 1 [K14401]
  137293501: cleavage and polyadenylation specificity factor subunit 2 [K14402]
  137261086: cleavage and polyadenylation specificity factor subunit 3 [K14403; EC 3.1.27.-]
  137283448: cleavage and polyadenylation specificity factor subunit 4 [K14404]
  137274218: pre-mRNA 3'-end-processing factor FIP1 [K14405]
  137268255: cleavage stimulation factor subunit 1 [K14406]
  137286301: cleavage stimulation factor subunit 2 [K14407]
  137286324: cleavage stimulation factor subunit 3 [K14408]
  137256364: RNA-binding protein Musashi homolog 2-like isoform X1 [K14411]
  137278319: DAZ-associated protein 1-like [K14411]
  137291720: elongation factor 1 alpha-like protein [K14416]
  137295879: COMPASS component SWD2 [K14962]
  137268620: polyadenylation factor subunit 2 [K15542]
  137268275: RNA polymerase II subunit A C-terminal domain phosphatase SSU72 [K15544; EC 3.1.3.16]
  137267582: ATP-dependent RNA helicase DDX19/DBP5 [K18655; EC 5.6.2.7]
  137297505: nucleoporin GLE1 [K18723]
